Organism: Ruminiclostridium sufflavum DSM 19573. Proteins placed by automatic annotation (unreviewed entries).

Member: dTDP-4-dehydrorhamnose 3,5-epimerase (EC 5.1.3.13). Genes: LY28_01815 (A0A318XPW1)
  dTDP-4-dehydro-6-deoxy-alpha-D-glucose = dTDP-4-dehydro-beta-L-rhamnose [RHEA:16969]
Other members. Genes: LY28_03199 (A0A318XH71)

Pathway: dTDP-L-rhamnose biosynthesis (carbohydrate biosynthesis) in Ruminiclostridium sufflavum DSM 19573.
